# Novobiocin biosynthesis - Bacteroides caecimuris
KEGG pathway bcae00401
Organism: Bacteroides caecimuris (Prokaryotes > Bacteria > Bacteroidota > Bacteroides)
Derived from the reference map by orthology, which does not show that the pathway is active here.
Only part of this genome's gene assignments is listed here.
Class: Metabolism > Biosynthesis of other secondary metabolites

Reactions:
L-Tyrosine <=> 3-(4-Hydroxyphenyl)pyruvate. L-Tyrosine + 2-Oxoglutarate <=> 3-(4-Hydroxyphenyl)pyruvate + L-Glutamate (R00734, EC 2.6.1.1, 2.6.1.9). Catalysed by aspartate aminotransferase: A4V03_11410, A4V03_14670; histidinol-phosphate aminotransferase: A4V03_05910, A4V03_19245.
